Protein lipoylation via endogenous pathway in Strongyloides ratti

Class: Protein modification. Proteins placed by automatic annotation (unreviewed entries).

Sub-pathway: protein N(6)-(lipoyl)lysine from octanoyl-[acyl-carrier-protein]
Step 2 of 2: lipoyl synthase (EC 2.8.1.8). Genes: SRAE_2000024200 (A0A090LDG6)
  [[Fe-S] cluster scaffold protein carrying a second [4Fe-4S](2+) cluster] + N(6)-octanoyl-L-lysyl-[protein] + 2 oxidized [2Fe-2S]-[ferredoxin] + 2 S-adenosyl-L-methionine + 4 H(+) = [[Fe-S] cluster scaffold protein] + N(6)-[(R)-dihydrolipoyl]-L-lysyl-[protein] + 4 Fe(3+) + 2 hydrogen sulfide + 2 5'-deoxyadenosine + 2 L-methionine + 2 reduced [2Fe-2S]-[ferredoxin] [RHEA:16585]

Not placed at a step:
Other members. Genes: SRAE_2000005200 (A0A090L6E3)
